# Nicotinate and nicotinamide metabolism - Pectobacterium sinaloense
KEGG pathway psia00760
Organism: Pectobacterium sinaloense (Prokaryotes > Bacteria > Enterobacteria > Pectobacterium)
Derived from the reference map by orthology, which does not show that the pathway is active here.
Only part of this genome's gene assignments is listed here.
Class: Metabolism > Metabolism of cofactors and vitamins

## NAD biosynthesis, aspartate => quinolinate => NAD (module M00115, partly present)
1. L-Aspartate => Iminoaspartate. Reaction R00481 or R07410 or R07407.
2. Iminoaspartate => Quinolinate. Quinolinate + 2 H2O + Orthophosphate <=> Iminoaspartate + Glycerone phosphate (R04292, EC 2.5.1.72). Catalysed by quinolinate synthase: nadA (ACSJGL_12060).
3. Quinolinate => Nicotinate D-ribonucleotide. Reaction R03348.
4. Nicotinate D-ribonucleotide <=> Deamino-NAD+. ATP + Nicotinate D-ribonucleotide <=> Diphosphate + Deamino-NAD+ (R03005, EC 2.7.7.18). Catalysed by nicotinate-nucleotide adenylyltransferase: nadD (ACSJGL_12465).
5. Deamino-NAD+ => NAD+. ATP + Deamino-NAD+ + Ammonia <=> AMP + Diphosphate + NAD+ (R00189, EC 6.3.1.5). Catalysed by NAD+ synthase: nadE (ACSJGL_09210).

## Further reactions
* Nicotinate D-ribonucleotide <=> Nicotinate. Nicotinate D-ribonucleotide + Diphosphate + ADP + Orthophosphate <=> Nicotinate + 5-Phospho-alpha-D-ribose 1-diphosphate + ATP + H2O + H+ (R01724, EC 6.3.4.21). Catalysed by nicotinate phosphoribosyltransferase: pncB (ACSJGL_09745).
* Nicotinate D-ribonucleoside <=> Nicotinate. Nicotinate D-ribonucleoside + Orthophosphate <=> Nicotinate + alpha-D-Ribose 1-phosphate + H+ (R02295, EC 2.4.2.1). Catalysed by purine-nucleoside phosphorylase: deoD (ACSJGL_15025).
* Deamino-NAD+ => Nicotinate D-ribonucleotide. Deamino-NAD+ + H2O <=> AMP + Nicotinate D-ribonucleotide (R03004, EC 3.6.1.22, 3.6.1.9). Catalysed by NAD+ diphosphatase: nudC (ACSJGL_16785); nucleoside triphosphate diphosphatase: mazG (ACSJGL_01785).
* Nicotinamide => Nicotinate. Nicotinamide + H2O <=> Nicotinate + Ammonia (R01268, EC 3.5.1.19). Catalysed by nicotinamidase/pyrazinamidase: pncA (ACSJGL_08910).
* NAD+ => Nicotinamide D-ribonucleotide. NAD+ + H2O <=> AMP + Nicotinamide D-ribonucleotide (R00103, EC 3.6.1.22, 3.6.1.9). Catalysed by NAD+ diphosphatase: nudC; nucleoside triphosphate diphosphatase: mazG.
* Nicotinamide D-ribonucleotide <=> NAD+. ATP + Nicotinamide D-ribonucleotide <=> Diphosphate + NAD+ (R00137, EC 2.7.7.18). Catalysed by nicotinate-nucleotide adenylyltransferase: nadD.
* NAD+ => NADP+. ATP + NAD+ <=> ADP + NADP+ (R00104, EC 2.7.1.23). Catalysed by NAD+ kinase: nadK (ACSJGL_14205).
* NAD+ => Nicotinamide. NAD+ + Histone N6-acetyl-L-lysine + H2O <=> Nicotinamide + Histone-L-lysine + O-Acetyl-ADP-ribose + H+ (R10633, EC 2.3.1.286). Catalysed by NAD-dependent protein deacetylase/lipoamidase: cobB (ACSJGL_06020).
* NAD+ => Nicotinamide. NAD+ + Protein N6-acetyl-L-lysine + H2O <=> Nicotinamide + Protein lysine + O-Acetyl-ADP-ribose + H+ (R10634, EC 2.3.1.286). Catalysed by NAD-dependent protein deacetylase/lipoamidase: cobB.
* NAD+ <=> NADP+. NADPH + NAD+ + H+ <=> NADP+ + NADH + H+ (R13176, EC 7.1.1.1). Catalysed by proton-translocating NAD(P)+ transhydrogenase subunit beta: pntB (ACSJGL_08285).
* Nicotinamide-beta-riboside <=> Nicotinamide. Nicotinamide-beta-riboside + Orthophosphate <=> Nicotinamide + alpha-D-Ribose 1-phosphate (R02294, EC 2.4.2.1). Catalysed by purine-nucleoside phosphorylase: deoD.
